UMP biosynthesis via de novo pathway in Sediminicola luteus

Class: Pyrimidine metabolism. Proteins placed by automatic annotation (unreviewed entries).

Sub-pathway: (S)-dihydroorotate from bicarbonate
Step 1 of 3: carbamoyl-phosphate synthase (glutamine-hydrolyzing) (EC 6.3.5.5); glutaminase (EC 3.5.1.2). Genes: carA (B7P33_09475, A0A2A4G9R3)
  hydrogencarbonate + L-glutamine + 2 ATP + H2O = carbamoyl phosphate + L-glutamate + 2 ADP + phosphate + 2 H(+) [RHEA:18633]
  L-glutamine + H2O = L-glutamate + NH4(+) [RHEA:15889]
Step 2 of 3: aspartate carbamoyltransferase (EC 2.1.3.2). Genes: pyrB (B7P33_07615, A0A2A4GAL1)
  carbamoyl phosphate + L-aspartate = N-carbamoyl-L-aspartate + phosphate + H(+) [RHEA:20013]

Sub-pathway: orotate from (S)-dihydroorotate (quinone route)
Step 1 of 1: dihydroorotate dehydrogenase (quinone) (EC 1.3.5.2). Genes: pyrD (B7P33_08255, A0A2A4G954)
  (S)-dihydroorotate + a quinone = orotate + a quinol [RHEA:30187]

Sub-pathway: UMP from orotate
Step 1 of 2: orotate phosphoribosyltransferase (EC 2.4.2.10). Genes: pyrE (B7P33_14815, A0A2A4G670)
  orotidine 5'-phosphate + diphosphate = orotate + 5-phospho-alpha-D-ribose 1-diphosphate [RHEA:10380]
Step 2 of 2: orotidine-5'-phosphate decarboxylase (EC 4.1.1.23). Genes: B7P33_08510 (A0A2A4G8N2)
  orotidine 5'-phosphate + H(+) = UMP + CO2 [RHEA:11596]
